Organism: Sulfitobacter marinus. Proteins placed by automatic annotation (unreviewed entries).

Sub-pathway: N(2)-acetyl-L-ornithine from L-glutamate
Step 1 of 4: amino-acid N-acetyltransferase (EC 2.3.1.1); glutamate N-acetyltransferase (EC 2.3.1.35). Genes: argJ (SAMN04488040_2116, A0A1I6T8U7)
  L-glutamate + acetyl-CoA = N-acetyl-L-glutamate + CoA + H(+) [RHEA:24292]
  N(2)-acetyl-L-ornithine + L-glutamate = N-acetyl-L-glutamate + L-ornithine [RHEA:15349]
Step 2 of 4: acetylglutamate kinase (EC 2.7.2.8). Genes: argB (SAMN04488040_3492, A0A1I6VPV9)
  N-acetyl-L-glutamate + ATP = N-acetyl-L-glutamyl 5-phosphate + ADP [RHEA:14629]
Step 3 of 4: N-acetyl-gamma-glutamyl-phosphate reductase (EC 1.2.1.38). Genes: argC (SAMN04488040_1853, A0A1I6SD19)
  N-acetyl-L-glutamate 5-semialdehyde + phosphate + NADP(+) = N-acetyl-L-glutamyl 5-phosphate + NADPH + H(+) [RHEA:21588]
Step 4 of 4: acetylornithine transaminase (EC 2.6.1.11). Genes: argD (SAMN04488040_2707, A0A1I6UG66)
  N(2)-acetyl-L-ornithine + 2-oxoglutarate = N-acetyl-L-glutamate 5-semialdehyde + L-glutamate [RHEA:18049]

Sub-pathway: carbamoyl phosphate from bicarbonate
Step 1 of 1: carbamoyl-phosphate synthase (glutamine-hydrolyzing) (EC 6.3.5.5). Genes: carA (SAMN04488040_1697, A0A1I6S1Y9)
  hydrogencarbonate + L-glutamine + 2 ATP + H2O = carbamoyl phosphate + L-glutamate + 2 ADP + phosphate + 2 H(+) [RHEA:18633]
  L-glutamine + H2O = L-glutamate + NH4(+) [RHEA:15889]
Step 1 of 1: carbamoyl-phosphate synthase (glutamine-hydrolyzing) (EC 6.3.5.5); carbamoyl-phosphate synthase (ammonia) (EC 6.3.4.16). Genes: carB (SAMN04488040_1333, A0A1I6RM98)
  hydrogencarbonate + L-glutamine + 2 ATP + H2O = carbamoyl phosphate + L-glutamate + 2 ADP + phosphate + 2 H(+) [RHEA:18633]
  hydrogencarbonate + NH4(+) + 2 ATP = carbamoyl phosphate + 2 ADP + phosphate + 2 H(+) [RHEA:18029]

Sub-pathway: L-arginine from L-ornithine and carbamoyl phosphate
Step 2 of 3: argininosuccinate synthase (EC 6.3.4.5). Genes: argG (SAMN04488040_2083, A0A1I6T6A1)
  L-citrulline + L-aspartate + ATP = 2-(N(omega)-L-arginino)succinate + AMP + diphosphate + H(+) [RHEA:10932]
Step 3 of 3: argininosuccinate lyase (EC 4.3.2.1). Genes: argH (SAMN04488040_2550, A0A1I6U7G0)
  2-(N(omega)-L-arginino)succinate = fumarate + L-arginine [RHEA:24020]

Pathway: L-arginine biosynthesis (amino-acid biosynthesis) in Sulfitobacter marinus.
